Organism: Albimonas donghaensis. Proteins placed by automatic annotation (unreviewed entries).

Sub-pathway: L-methionine from S-methyl-5-thio-alpha-D-ribose 1-phosphate
Step 1 of 6: S-methyl-5-thioribose-1-phosphate isomerase (EC 5.3.1.23). Genes: mtnA (SAMN05444336_103296, A0A1H2YXH1)
  5-(methylsulfanyl)-alpha-D-ribose 1-phosphate = 5-(methylsulfanyl)-D-ribulose 1-phosphate [RHEA:19989]
  5-deoxy-alpha-D-ribose 1-phosphate = 5-deoxy-D-ribulose 1-phosphate [RHEA:61296]

Pathway: L-methionine biosynthesis via salvage pathway (amino-acid biosynthesis) in Albimonas donghaensis.
